MapMan bin: Photosynthesis > photophosphorylation > photosystem II > assembly > assembly factor (LTO1)
Species: Quercus lobata
Database: MapMan bin assignment (PLAZA 5.0)
Identifier: 1.1.1.3.18
Parent bin: Photosynthesis > photophosphorylation > photosystem II > assembly

Genes assigned to this bin (1):
- LTO1 (NAD(P)H dehydrogenase (quinone)s)
